Ribosome - Artibeus jamaicensis (Jamaican fruit-eating bat)
KEGG pathway ajm03010
Organism: Artibeus jamaicensis (Jamaican fruit-eating bat) (Eukaryotes > Animals > Mammals > Chiroptera)
The steps and any description are KEGG's general ones. This genome's genes are matched to them by orthology.
Class: Genetic Information Processing > Translation

## Genes
- 119036416: large subunit 5S ribosomal RNA [K01981]
- MRPL1 (119050653): large subunit ribosomal protein L1 [K02863]
- MRPL10 (119052617): large subunit ribosomal protein L10 [K02864]
- RPL10A (119048668): large subunit ribosomal protein L10Ae [K02865]
- 128626275: large subunit ribosomal protein L10Ae [K02865]
- RPL10L (119046544): large subunit ribosomal protein L10e [K02866]
- RPL10 (119053591): large subunit ribosomal protein L10e [K02866]
- MRPL11 (119041943): large subunit ribosomal protein L11 [K02867]
- RPL11 (119042204): large subunit ribosomal protein L11e [K02868]
- 119047459: 60S ribosomal protein L12-like [K02870]
- MRPL13 (119064803): large subunit ribosomal protein L13 [K02871]
- RPL13 (119047022): large subunit ribosomal protein L13e [K02873]
- MRPL14 (119047204): large subunit ribosomal protein L14 [K02874]
- RPL14 (119051523): large subunit ribosomal protein L14e [K02875]
- MRPL15 (119048559): large subunit ribosomal protein L15 [K02876]
- RPL15 (119048331): large subunit ribosomal protein L15e [K02877]
- MRPL16 (119043718): large subunit ribosomal protein L16 [K02878]
- MRPL17 (119041190): large subunit ribosomal protein L17 [K02879]
- RPL17 (119063658): 60S ribosomal protein L17 [K02880]
- MRPL18 (119034951): large subunit ribosomal protein L18 [K02881]
- RPL18A (119046821): large subunit ribosomal protein L18Ae [K02882]
- RPL18 (119044728): 60S ribosomal protein L18 [K02883]
- MRPL19 (119038357): large subunit ribosomal protein L19 [K02884]
- 119050683: large subunit ribosomal protein L19 [K02884]
- 119035616: large subunit ribosomal protein L19e [K02885]
- RPL19 (119045773): large subunit ribosomal protein L19e [K02885]
- MRPL2 (119056087): large subunit ribosomal protein L2 [K02886]
- MRPL20 (119050592): large subunit ribosomal protein L20 [K02887]
- MRPL21 (119041866): large subunit ribosomal protein L21 [K02888]
- RPL21 (119064964): 60S ribosomal protein L21 [K02889]
- MRPL22 (119054383): large subunit ribosomal protein L22 [K02890]
- RPL22L1 (119043472): large subunit ribosomal protein L22e [K02891]
- RPL22 (119055923): large subunit ribosomal protein L22e [K02891]
- MRPL23 (119057550): large subunit ribosomal protein L23 [K02892]
- 119062776: 60S ribosomal protein L23a-like [K02893]
- 119065582: 60S ribosomal protein L23a-like [K02893]
- RPL23 (119045783): large subunit ribosomal protein L23e [K02894]
- MRPL24 (119039746): large subunit ribosomal protein L24 [K02895]
- RPL24 (119039006): large subunit ribosomal protein L24e [K02896]
- RSL24D1 (119053471): large subunit ribosomal protein L24e [K02896]
- RPL26L1 (119036227): large subunit ribosomal protein L26e [K02898]
- RPL26 (119063571): large subunit ribosomal protein L26e [K02898]
- MRPL27 (119052660): large subunit ribosomal protein L27 [K02899]
- RPL27 (119051766): large subunit ribosomal protein L27e [K02901]
- 119061472: large subunit ribosomal protein L27e [K02901]
- MRPL28 (119058189): large subunit ribosomal protein L28 [K02902]
- RPL28 (119059957): large subunit ribosomal protein L28e [K02903]
- MRPL3 (119048292): large subunit ribosomal protein L3 [K02906]
- MRPL30 (119035361): large subunit ribosomal protein L30 [K02907]
- RPL30 (119038607): large subunit ribosomal protein L30e [K02908]
- MRPL32 (119034618): large subunit ribosomal protein L32 [K02911]
- MRPL33 (119050364): large subunit ribosomal protein L33 [K02913]
- MRPL34 (119046798): large subunit ribosomal protein L34 [K02914]
- MRPL35 (119059865): large subunit ribosomal protein L35 [K02916]
- 119035553: large subunit ribosomal protein L35e [K02918]
- RPL35 (119061701): large subunit ribosomal protein L35e [K02918]
- MRPL36 (119043401): large subunit ribosomal protein L36 [K02919]
- 119048168: 60S ribosomal protein L36-like [K02920]
- 119050236: 60S ribosomal protein L36-like [K02920]
- RPL37 (119044251): large subunit ribosomal protein L37e [K02922]
- RPL38 (119036358): large subunit ribosomal protein L38e [K02923]
- 128627306: large subunit ribosomal protein L38e [K02923]
- RPL3L (119058241): large subunit ribosomal protein L3e [K02925]
- RPL3 (119060435): large subunit ribosomal protein L3e [K02925]
- 119061689: large subunit ribosomal protein L3e [K02925]
- MRPL4 (119037087): large subunit ribosomal protein L4 [K02926]
- 119064212: large subunit ribosomal protein L4 [K02926]
- 119039029: ubiquitin-large subunit ribosomal protein L40e [K02927]
- 119041113: LOW QUALITY PROTEIN: ubiquitin-60S ribosomal protein L40-like [K02927]
- UBA52 (119046848): ubiquitin-60S ribosomal protein L40 [K02927]
- 119056965: ubiquitin-like [K02927]
- RPL4 (119057037): large subunit ribosomal protein L4e [K02930]
- 119060875: large subunit ribosomal protein L5e [K02932]
- RPL5 (119061471): large subunit ribosomal protein L5e [K02932]
- RPL6 (119040472): large subunit ribosomal protein L6e [K02934]
- MRPL12 (119058495): large subunit ribosomal protein L7/L12 [K02935]
- RPL7A (119036081): 60S ribosomal protein L7a [K02936]
- RPL8 (119064725): large subunit ribosomal protein L8e [K02938]
- MRPL9 (119048119): large subunit ribosomal protein L9 [K02939]
- RPL9 (119043878): large subunit ribosomal protein L9e [K02940]
- RPLP0 (119057469): large subunit ribosomal protein LP0 [K02941]
- 119054551: 60S acidic ribosomal protein P1-like [K02942]
- 119060647: 60S acidic ribosomal protein P1-like [K02942]
- 119043155: large subunit ribosomal protein LP2 [K02943]
- RPLP2 (119062204): large subunit ribosomal protein LP2 [K02943]
- 119047125: small subunit ribosomal protein S10 [K02946]
- MRPS10 (119056425): small subunit ribosomal protein S10 [K02946]
- 119041196: small subunit ribosomal protein S10e [K02947]
- MRPS11 (119049114): small subunit ribosomal protein S11 [K02948]
- RPS11 (119046006): small subunit ribosomal protein S11e [K02949]
- MRPS12 (119040153): small subunit ribosomal protein S12 [K02950]
- RPS12 (119039944): small subunit ribosomal protein S12e [K02951]
- 119056211: small subunit ribosomal protein S12e [K02951]
- RPS13 (119053111): small subunit ribosomal protein S13e [K02953]
- MRPS14 (119049563): small subunit ribosomal protein S14 [K02954]
- 119039752: small subunit ribosomal protein S14e [K02955]
- RPS14 (119061406): small subunit ribosomal protein S14e [K02955]
- MRPS15 (119052454): small subunit ribosomal protein S15 [K02956]
- 119053172: 40S ribosomal protein S15-like [K02958]
- MRPS16 (119038086): small subunit ribosomal protein S16 [K02959]
- RPS16 (119040373): small subunit ribosomal protein S16e [K02960]
- MRPS17 (119055029): small subunit ribosomal protein S17 [K02961]
- RPS17 (119055403): small subunit ribosomal protein S17e [K02962]
- MRPS18C (119054620): small subunit ribosomal protein S18 [K02963]
- MRPS18A (119055707): small subunit ribosomal protein S18 [K02963]
- 119064323: LOW QUALITY PROTEIN: 40S ribosomal protein S18-like [K02964]
- RPS19 (119060139): small subunit ribosomal protein S19e [K02966]
- MRPS2 (119036143): small subunit ribosomal protein S2 [K02967]
- RPS20 (119051461): small subunit ribosomal protein S20e [K02969]
- MRPS21 (119065936): small subunit ribosomal protein S21 [K02970]
- RPS21 (119055337): small subunit ribosomal protein S21e [K02971]
- RPS23 (119047501): small subunit ribosomal protein S23e [K02973]
- RPS24 (119038149): 40S ribosomal protein S24 isoform X1 [K02974]
- RPS26 (119048553): small subunit ribosomal protein S26e [K02976]
- RPS27A (119034676): ubiquitin-40S ribosomal protein S27a [K02977]
- 119056912: ubiquitin-small subunit ribosomal protein S27Ae [K02977]
- 119058474: ubiquitin-like [K02977]
- 119040052: small subunit ribosomal protein S28e [K02979]
- RPS28 (119059325): small subunit ribosomal protein S28e [K02979]
- RPS29 (119036791): 40S ribosomal protein S29 [K02980]
- 119064513: 40S ribosomal protein S29-like [K02980]
- 128628257: 40S ribosomal protein S2-like [K02981]
- FAU (119050296): small subunit ribosomal protein S30e [K02983]
- RPS3A (119046373): 40S ribosomal protein S3a [K02984]
- RPS3 (119038949): 40S ribosomal protein S3 [K02985]
- 119049928: 40S ribosomal protein S3-3-like [K02985]
- 119039279: small subunit ribosomal protein S4e [K02987]
- RPS4X (119049461): small subunit ribosomal protein S4e [K02987]
- MRPS5 (119049995): small subunit ribosomal protein S5 [K02988]
- 119051280: small subunit ribosomal protein S5e [K02989]
- RPS5 (119051614): small subunit ribosomal protein S5e [K02989]
- MRPS6 (119035745): small subunit ribosomal protein S6 [K02990]
- 119035211: LOW QUALITY PROTEIN: 40S ribosomal protein S6-like [K02991]
- 119038781: small subunit ribosomal protein S6e [K02991]
- RPS6 (119039580): 40S ribosomal protein S6 isoform X1 [K02991]
- 119042644: 40S ribosomal protein S6-like [K02991]
- 119064525: LOW QUALITY PROTEIN: 40S ribosomal protein S6-like [K02991]
- MRPS7 (119058681): small subunit ribosomal protein S7 [K02992]
- RPS7 (119054009): small subunit ribosomal protein S7e [K02993]
- RPS8 (119052352): small subunit ribosomal protein S8e [K02995]
- 119060517: small subunit ribosomal protein S8e [K02995]
- MRPS9 (119064621): small subunit ribosomal protein S9 [K02996]
- RPS9 (119036005): small subunit ribosomal protein S9e [K02997]
- RPSA (119051498): small subunit ribosomal protein SAe [K02998]
- RACK1 (119055261): guanine nucleotide-binding protein subunit beta-2-like 1 protein [K14753]
- MRPL58 (119065320): peptidyl-tRNA hydrolase ICT1 (large subunit ribosomal protein L58) [K15033; EC 3.1.1.29]
- MRPS18B (119046340): small subunit ribosomal protein S18b, mitochondrial [K16174]
- AURKAIP1 (119050593): aurora kinase A-interacting protein isoform X1 [K16830]
- MRPS22 (119044859): small subunit ribosomal protein S22 [K17401]
- MRPS23 (119062667): small subunit ribosomal protein S23 [K17402]
- MRPS24 (119050504): small subunit ribosomal protein S24 [K17403]
- 119058613: small subunit ribosomal protein S24 [K17403]
- MRPS25 (119044830): small subunit ribosomal protein S25 [K17404]
- MRPS26 (119046247): small subunit ribosomal protein S26 [K17405]
- MRPS27 (119052071): small subunit ribosomal protein S27 [K17406]
- DAP3 (119039731): small subunit ribosomal protein S29 [K17408]
- MRPS30 (119049155): small subunit ribosomal protein S30 [K17409]
- MRPS31 (119037536): small subunit ribosomal protein S31 [K17410]
- MRPS33 (119044504): small subunit ribosomal protein S33 [K17411]
- MRPS34 (119058171): small subunit ribosomal protein S34 [K17412]
- MRPS35 (119049004): small subunit ribosomal protein S35 [K17413]
- KGD4 (119039992): alpha-ketoglutarate dehydrogenase component 4 [K17414]
- MRPL37 (119061135): large subunit ribosomal protein L37 [K17418]
- MRPL38 (119058662): large subunit ribosomal protein L38 [K17419]
- MRPL39 (119056734): large subunit ribosomal protein L39 [K17420]
- MRPL41 (119036025): large subunit ribosomal protein L41 [K17422]
- MRPL42 (119049961): large subunit ribosomal protein L42 [K17423]
- MRPL43 (119059651): large subunit ribosomal protein L43 [K17424]
- MRPL44 (119044731): large subunit ribosomal protein L44 [K17425; EC 3.1.26.-]
- MRPL46 (119049113): large subunit ribosomal protein L46 [K17427]
- MRPL47 (119043022): large subunit ribosomal protein L47 [K17428]
- MRPL48 (119051744): large subunit ribosomal protein L48 [K17429]
- MRPL49 (119050295): large subunit ribosomal protein L49 [K17430]
- MRPL50 (119045948): large subunit ribosomal protein L50 [K17431]
- 119053047: large subunit ribosomal protein L51 [K17432]
- MRPL51 (119060183): large subunit ribosomal protein L51 [K17432]
- MRPL52 (119037323): large subunit ribosomal protein L52 [K17433]
- MRPL54 (119063724): large subunit ribosomal protein L54 [K17435]
- MRPL55 (119045702): large subunit ribosomal protein L55 [K17436]
- PTCD3 (119059864): pentatricopeptide repeat domain-containing protein 3 (small subunit ribosomal protein S39) [K17659]
